EMBL GEMs Cystobacter fuscus DSM 2262: Lysine metabolism
Organism: Cystobacter fuscus DSM 2262
16 reactions and 10 genes.
The model file names no subsystems; reactions are grouped by the subsystem or pathway that their identifiers have in BiGG, VMH, KEGG or MetaCyc, so a group may be only a fragment of its pathway.

reaction | equation | compartment | EC | gene rule | PMID
Lysine oxygenase | L-Lysine + O2 -> CO2 + H+ + H2O + 5-Aminopentanamide | cytosol | 1.13.12.2 | - | -
APENTAMAH | H2O + 5-Aminopentanamide -> 5-Aminopentanoate + Ammonia | cytosol | 3.5.1.30 | WP_002631990.1 | -
5-aminopentanoate:2-oxoglutarate aminotransferase | 2-Oxoglutarate + 5-Aminopentanoate <-> L-Glutamate + 5-Oxopentanoate | cytosol | 2.6.1.48 | - | -
2 aminoadipate transaminase | L-Glutamate + 2 Oxoadipate <-> 2-Oxoglutarate + L 2 Aminoadipate | cytosol | 2.6.1.39 | - | -
Glutarate-semialdehyde:NAD+ oxidoreductase | H2O + NAD+ + 5-Oxopentanoate -> 2 H+ + NADH + Glutarate | cytosol | 1.2.1.20 | WP_002626025.1 or WP_002629834.1 or WP_043431335.1 or WP_043433126.1 | -
Glutaryl-CoA synthetase | ATP + CoA + Glutarate -> ADP + Phosphate + Glutaryl-CoA | cytosol | 6.2.1.6 | WP_002625307.1 | -
Glutaryl-CoA dehydrogenase (citosol) | FAD + H+ + Glutaryl-CoA -> Crotonoyl-CoA + CO2 + FADH2 | cytosol | 1.3.99.7 | WP_002630130.1 | -
Lysine racemase | L-Lysine <-> D-Lysine | cytosol | 5.1.1.9 | - | -
D Lysinepyruvate aminotransferase | Pyruvate + D-Lysine <-> D-Alanine + 6-Amino-2-oxohexanoate | cytosol | - | - | -
PPD2CSPp spontaneous cyclization reaction | 6-Amino-2-oxohexanoate <-> H2O + Delta1-Piperideine-2-carboxylate | cytosol | - | - | -
L PipecolateNADP 2 oxidoreductase | H+ + NADPH + Delta1-Piperideine-2-carboxylate -> NADP+ + L-Pipecolate | cytosol | 1.5.1.21 | WP_002623439.1 | -
L Pipecolateoxygen 1 6 oxidoreductase | O2 + L-Pipecolate -> H+ + Hydrogen peroxide + 2,3,4,5-Tetrahydropyridine-2-carboxylate | cytosol | 1.5.3.7 | - | -
AAPSAS | H+ + H2O + 2,3,4,5-Tetrahydropyridine-2-carboxylate <-> L 2 Aminoadipate 6 semialdehyde | cytosol | 1.2.1.31, 1.4.1.18 | - | -
L-aminoadipate-semialdehyde dehydrogenase (NADH) | H2O + NAD+ + L 2 Aminoadipate 6 semialdehyde -> 2 H+ + NADH + L 2 Aminoadipate | cytosol | 1.2.1.31 | - | -
2 Oxoadipatelipoamde 2 oxidoreductase decarboxylating and acceptor succinylating | H+ + 2 Oxoadipate + Lipoamide -> CO2 + S-Glutaryldihydrolipoamide | cytosol | 1.2.4.2 | WP_002622977.1 | -
Glutaryl CoAdihydrolipoamide S succinyltransferase | CoA + S-Glutaryldihydrolipoamide -> Dihydrolipoamide + Glutaryl-CoA | cytosol | 2.3.1.61 | WP_002622979.1 | -